Protein homeostasis > ubiquitin-proteasome system > membrane-associated protein degradation > ER-associated protein degradation (ERAD) > HRD1 E3 ubiquitin ligase complex > associated plant-specific component EBS7
Lupinus albus, MapMan bin assignment (PLAZA 5.0)

Identifier: 19.2.4.2.1.5
Parent bin: Protein homeostasis > ubiquitin-proteasome system > membrane-associated protein degradation > ER-associated protein degradation (ERAD) > HRD1 E3 ubiquitin ligase complex

Genes assigned to this bin (2):
- Lalb_Chr11g0074801
- Lalb_Chr13g0300031
